Pathway: Pinene, camphor and geraniol degradation - Aquisalimonas sp. 2447
KEGG pathway nax00907
Organism: Aquisalimonas sp. 2447 (Prokaryotes > Bacteria > other Gammaproteobacteria > Aquisalimonas)
Derived from the reference map by orthology, which does not show that the pathway is active here.
Class: Metabolism > Metabolism of terpenoids and polyketides

## Reactions
  3-Hydroxy-3-(4-methylpent-3-en-1-yl)glutaryl-CoA => 7-Methyl-3-oxo-6-octenoyl-CoA. 3-Hydroxy-3-(4-methylpent-3-en-1-yl)glutaryl-CoA <=> 7-Methyl-3-oxo-6-octenoyl-CoA + Acetate (R08090, EC 4.1.3.4). Catalysed by hydroxymethylglutaryl-CoA lyase: HC341_11625.
  7-Methyl-3-oxo-6-octenoyl-CoA => 5-Methylhex-4-enoyl-CoA. 7-Methyl-3-oxo-6-octenoyl-CoA + CoA <=> 5-Methylhex-4-enoyl-CoA + Acetyl-CoA (R08091, EC 2.3.1.16). Catalysed by acetyl-CoA acyltransferase: fadI (HC341_07920).
  (2E)-5-Methylhexa-2,4-dienoyl-CoA => 3-Hydroxy-5-methylhex-4-enoyl-CoA. (2E)-5-Methylhexa-2,4-dienoyl-CoA + H2O <=> 3-Hydroxy-5-methylhex-4-enoyl-CoA (R08093, EC 4.2.1.17). Catalysed by enoyl-CoA hydratase: HC341_14870; 3-hydroxyacyl-CoA dehydrogenase / enoyl-CoA hydratase / 3-hydroxybutyryl-CoA epimerase: fadJ (HC341_07915), HC341_10725.
  3-Hydroxy-5-methylhex-4-enoyl-CoA => 5-Methyl-3-oxo-4-hexenoyl-CoA. 3-Hydroxy-5-methylhex-4-enoyl-CoA + NAD+ <=> 5-Methyl-3-oxo-4-hexenoyl-CoA + NADH + H+ (R08094, EC 1.1.1.35). Catalysed by 3-hydroxyacyl-CoA dehydrogenase / enoyl-CoA hydratase / 3-hydroxybutyryl-CoA epimerase: fadJ, HC341_10725.
  5-Methyl-3-oxo-4-hexenoyl-CoA => 3-Methylcrotonyl-CoA. 5-Methyl-3-oxo-4-hexenoyl-CoA + CoA <=> 3-Methylcrotonyl-CoA + Acetyl-CoA (R08095, EC 2.3.1.16). Catalysed by acetyl-CoA acyltransferase: fadI.
  cis-2-Methyl-5-isopropylhexa-2,5-dienoyl-CoA => 3-Hydroxy-2,6-dimethyl-5-methylene-heptanoyl-CoA. cis-2-Methyl-5-isopropylhexa-2,5-dienoyl-CoA + H2O <=> 3-Hydroxy-2,6-dimethyl-5-methylene-heptanoyl-CoA (R06411, EC 4.2.1.17). Catalysed by enoyl-CoA hydratase: HC341_14870; 3-hydroxyacyl-CoA dehydrogenase / enoyl-CoA hydratase / 3-hydroxybutyryl-CoA epimerase: fadJ, HC341_10725.
  trans-2-Methyl-5-isopropylhexa-2,5-dienoyl-CoA => 3-Hydroxy-2,6-dimethyl-5-methylene-heptanoyl-CoA. trans-2-Methyl-5-isopropylhexa-2,5-dienoyl-CoA + H2O <=> 3-Hydroxy-2,6-dimethyl-5-methylene-heptanoyl-CoA (R06412, EC 4.2.1.17). Catalysed by enoyl-CoA hydratase: HC341_14870; 3-hydroxyacyl-CoA dehydrogenase / enoyl-CoA hydratase / 3-hydroxybutyryl-CoA epimerase: fadJ, HC341_10725.
